MapMan bin: Cellular respiration > oxidative phosphorylation > NADH dehydrogenase complex > module Q (electron output) > component NQO4
Species: Prasinoderma coloniale
Database: MapMan bin assignment (PLAZA 5.0)
Identifier: 2.4.1.2.1
Parent bin: Cellular respiration > oxidative phosphorylation > NADH dehydrogenase complex > module Q (electron output)

Genes assigned to this bin (1):
- PRCOL_00000735
